Pathway: Propanoate metabolism - Floricoccus penangensis
KEGG pathway fpen00640
Organism: Floricoccus penangensis (Prokaryotes > Bacteria > Bacilli > Floricoccus)
Derived from the reference map by orthology, which does not show that the pathway is active here.
Only part of this genome's gene assignments is listed here.
Class: Metabolism > Carbohydrate metabolism

[Reactions]
- (Z)-But-2-ene-1,2,3-tricarboxylate <=> (2S,3R)-3-Hydroxybutane-1,2,3-tricarboxylate. (2S,3R)-3-Hydroxybutane-1,2,3-tricarboxylate <=> (Z)-But-2-ene-1,2,3-tricarboxylate + H2O (R04425, EC 4.2.1.99). Catalysed by aconitate hydratase A / 2-methylisocitrate dehydratase: acnA (KIW23_04705).
- Propanoyl phosphate <=> Propanoyl-CoA. Propanoyl-CoA + Orthophosphate <=> Propanoyl phosphate + CoA (R00921, EC 2.3.1.8). Catalysed by phosphate acetyltransferase: pta (KIW23_06615).
- 2-Oxobutanoate <=> Propanoyl-CoA. 2-Oxobutanoate + CoA <=> Propanoyl-CoA + Formate (R06987, EC 2.3.1.54). Catalysed by formate C-acetyltransferase: pflB (KIW23_02005).
- Enzyme N6-(dihydrolipoyl)lysine => Enzyme N6-(lipoyl)lysine. Enzyme N6-(dihydrolipoyl)lysine + NAD+ <=> Enzyme N6-(lipoyl)lysine + NADH + H+ (R07618, EC 1.8.1.4). Catalysed by dihydrolipoyl dehydrogenase: lpdA (KIW23_09465).
- Propanoate <=> Propanoyl phosphate. ATP + Propanoate <=> ADP + Propanoyl phosphate (R01353, EC 2.7.2.1). Catalysed by acetate kinase: KIW23_01525.
- Acetyl-CoA => Malonyl-CoA. ATP + Acetyl-CoA + HCO3- <=> ADP + Orthophosphate + Malonyl-CoA (R00742, EC 6.4.1.2). Catalysed by acetyl-CoA carboxylase, biotin carboxylase subunit: KIW23_06005; acetyl-CoA carboxylase carboxyl transferase subunit alpha: KIW23_05995; acetyl-CoA carboxylase carboxyl transferase subunit beta: accD (KIW23_06000); acetyl-CoA carboxylase biotin carboxyl carrier protein: KIW23_06015.
- 2-Hydroxybutanoic acid <=> 2-Oxobutanoate. 2-Hydroxybutanoic acid + NAD+ <=> 2-Oxobutanoate + NADH + H+ (R01000, EC 1.1.1.27). Catalysed by L-lactate dehydrogenase: KIW23_05220.
